Organism: Thellungiella parvula
Source: PlantRegMap
Method: promoter scan with the factor's binding motif, no further support

Genes with the motif in their promoter (114):
Tp1g00930, Tp1g10950, Tp1g11110, Tp1g14490, Tp1g19580, Tp1g20040, Tp1g20280, Tp1g22080, Tp1g24000, Tp1g24290, Tp1g29140, Tp1g38250, Tp1g40890, Tp1g41000, Tp1g41560, Tp1g41900, Tp2g00280, Tp2g01900, Tp2g03660, Tp2g08070, Tp2g08340, Tp2g17610, Tp2g22420, Tp2g23280, Tp2g25240,
Tp3g01460, Tp3g02010, Tp3g04060, Tp3g05630, Tp3g06510, Tp3g07530, Tp3g08080, Tp3g08090, Tp3g09560, Tp3g12060, Tp3g16430, Tp3g16620, Tp3g18820, Tp3g22850, Tp3g24030, Tp3g27720, Tp3g32490, Tp3g32710, Tp3g33040, Tp3g33080, Tp3g33640, Tp4g02540, Tp4g02900, Tp4g04910, Tp4g07550,
Tp4g09740, Tp4g09910, Tp4g12890, Tp4g14890, Tp4g20210, Tp4g24050, Tp4g25530, Tp4g26040, Tp4g27980, Tp5g01120, Tp5g01760, Tp5g02190, Tp5g03920, Tp5g06440, Tp5g08100, Tp5g10450, Tp5g11590, Tp5g16750, Tp5g26780, Tp5g27150, Tp5g28370, Tp5g28640, Tp5g28920, Tp5g30390, Tp5g32690,
Tp5g33630, Tp5g34770, Tp5g35560, Tp6g06970, Tp6g12300, Tp6g13850, Tp6g20990, Tp6g21540, Tp6g22770, Tp6g23330, Tp6g24270, Tp6g26300, Tp6g27180, Tp6g29300, Tp6g30480, Tp6g31130, Tp6g32780, Tp6g33220, Tp6g33840, Tp6g38980, Tp7g02900, Tp7g02920, Tp7g12110, Tp7g12580, Tp7g16160,
Tp7g16690, Tp7g16700, Tp7g17140, Tp7g17150, Tp7g18770, Tp7g19020, Tp7g20770, Tp7g21630, Tp7g22940, Tp7g24340, Tp7g27250, Tp7g29740, Tp7g34820, Tp7g37520

Regulon: Tp2g10470 targets
